FMN biosynthesis in Natronorubrum aibiense

Class: Cofactor biosynthesis. Proteins placed by automatic annotation (unreviewed entries).

Sub-pathway: FMN from riboflavin (CTP route)
Step 1 of 1: CTP-dependent riboflavin kinase (EC 2.7.1.161). Genes: ribK (GCU68_01240, A0A5P9NZU4)
  riboflavin + CTP = CDP + FMN + H(+) [RHEA:25021]
